# Vesicle trafficking > post-Golgi trafficking > vesicle tethering > TRAPP-III-complex-specific components > component TRAPPC11

Organism: Magnolia biondii
Source: MapMan bin assignment (PLAZA 5.0)

Genes assigned to this bin (1):
- MBI04_g31209_MAGBIO

Identifier: 22.3.4.7.2
Parent bin: Vesicle trafficking > post-Golgi trafficking > vesicle tethering > TRAPP-III-complex-specific components
